Organism: Vitis vinifera
Source: PlantRegMap
Method: promoter scan with the factor's binding motif, no further support

Genes with the motif in their promoter (391):
GSVIVG01034886001 GSVIVG01009424001 GSVIVG01011156001 GSVIVG01016082001 GSVIVG01012810001 GSVIVG01037865001 GSVIVG01036412001 GSVIVG01004857001 GSVIVG01008464001 GSVIVG01000452001 GSVIVG01030672001 GSVIVG01016501001 GSVIVG01026613001 GSVIVG01016196001 GSVIVG01008888001 GSVIVG01001669001 GSVIVG01011396001 GSVIVG01035471001 GSVIVG01000033001 GSVIVG01005152001 GSVIVG01008914001 GSVIVG01031037001 GSVIVG01036283001 GSVIVG01012500001 GSVIVG01017330001
GSVIVG01033242001 GSVIVG01004672001 GSVIVG01008293001 GSVIVG01037340001 GSVIVG01019465001 GSVIVG01005213001 GSVIVG01028712001 GSVIVG01021035001 GSVIVG01004859001 GSVIVG01014025001 GSVIVG01031827001 GSVIVG01012161001 GSVIVG01029712001 GSVIVG01015960001 GSVIVG01028870001 GSVIVG01035449001 GSVIVG01017658001 GSVIVG01030481001 GSVIVG01011708001 GSVIVG01023642001 GSVIVG01020824001 GSVIVG01009624001 GSVIVG01028787001 GSVIVG01036013001 GSVIVG01030029001
GSVIVG01000003001 GSVIVG01010259001 GSVIVG01029193001 GSVIVG01029103001 GSVIVG01007863001 GSVIVG01024613001 GSVIVG01015083001 GSVIVG01010308001 GSVIVG01009490001 GSVIVG01014388001 GSVIVG01019881001 GSVIVG01020198001 GSVIVG01017192001 GSVIVG01019297001 GSVIVG01005219001 GSVIVG01009033001 GSVIVG01033979001 GSVIVG01021859001 GSVIVG01026883001 GSVIVG01035672001 GSVIVG01003820001 GSVIVG01021264001 GSVIVG01013827001 GSVIVG01025795001 GSVIVG01003693001
GSVIVG01028899001 GSVIVG01026141001 GSVIVG01019623001 GSVIVG01020609001 GSVIVG01026384001 GSVIVG01030842001 GSVIVG01019892001 GSVIVG01014106001 GSVIVG01023704001 GSVIVG01032140001 GSVIVG01015820001 GSVIVG01024823001 GSVIVG01001991001 GSVIVG01024532001 GSVIVG01028354001 GSVIVG01033499001 GSVIVG01009548001 GSVIVG01007941001 GSVIVG01021044001 GSVIVG01027917001 GSVIVG01018003001 GSVIVG01000827001 GSVIVG01016172001 GSVIVG01013173001 GSVIVG01032721001
GSVIVG01023604001 GSVIVG01006403001 GSVIVG01019512001 GSVIVG01001121001 GSVIVG01024022001 GSVIVG01027006001 GSVIVG01021947001 GSVIVG01031928001 GSVIVG01009525001 GSVIVG01015297001 GSVIVG01038643001 GSVIVG01026757001 GSVIVG01031822001 GSVIVG01020069001 GSVIVG01023912001 GSVIVG01030505001 GSVIVG01003599001 GSVIVG01038085001 GSVIVG01030398001 GSVIVG01012126001 GSVIVG01026363001 GSVIVG01015379001 GSVIVG01030973001 GSVIVG01020744001 GSVIVG01036647001
GSVIVG01031969001 GSVIVG01034987001 GSVIVG01013146001 GSVIVG01021282001 GSVIVG01030205001 GSVIVG01007985001 GSVIVG01034615001 GSVIVG01013702001 GSVIVG01019103001 GSVIVG01024473001 GSVIVG01024531001 GSVIVG01013539001 GSVIVG01029054001 GSVIVG01008097001 GSVIVG01006283001 GSVIVG01020226001 GSVIVG01010331001 GSVIVG01011032001 GSVIVG01013543001 GSVIVG01036397001 GSVIVG01038263001 GSVIVG01035843001 GSVIVG01037719001 GSVIVG01032989001 GSVIVG01004869001
GSVIVG01028159001 GSVIVG01017191001 GSVIVG01003084001 GSVIVG01031085001 GSVIVG01033246001 GSVIVG01011959001 GSVIVG01015951001 GSVIVG01030174001 GSVIVG01019076001 GSVIVG01013304001 GSVIVG01022244001 GSVIVG01017753001 GSVIVG01026897001 GSVIVG01012565001 GSVIVG01020567001 GSVIVG01031815001 GSVIVG01024709001 GSVIVG01030616001 GSVIVG01034542001 GSVIVG01032937001 GSVIVG01028843001 GSVIVG01031590001 GSVIVG01015985001 GSVIVG01010306001 GSVIVG01010110001
GSVIVG01031426001 GSVIVG01025724001 GSVIVG01011100001 GSVIVG01036145001 GSVIVG01024713001 GSVIVG01019712001 GSVIVG01035584001 GSVIVG01029281001 GSVIVG01011609001 GSVIVG01016197001 GSVIVG01008401001 GSVIVG01033524001 GSVIVG01023255001 GSVIVG01019625001 GSVIVG01006713001 GSVIVG01000453001 GSVIVG01018905001 GSVIVG01002735001 GSVIVG01010770001 GSVIVG01016190001 GSVIVG01034135001 GSVIVG01021260001 GSVIVG01008557001 GSVIVG01033883001 GSVIVG01001105001
GSVIVG01015328001 GSVIVG01019304001 GSVIVG01019464001 GSVIVG01003080001 GSVIVG01032336001 GSVIVG01025047001 GSVIVG01029110001 GSVIVG01027315001 GSVIVG01032722001 GSVIVG01029650001 GSVIVG01032422001 GSVIVG01036663001 GSVIVG01002746001 GSVIVG01010015001 GSVIVG01031982001 GSVIVG01036214001 GSVIVG01031460001 GSVIVG01009362001 GSVIVG01019324001 GSVIVG01001930001 GSVIVG01036272001 GSVIVG01033228001 GSVIVG01037436001 GSVIVG01013086001 GSVIVG01017634001
GSVIVG01015901001 GSVIVG01012652001 GSVIVG01011395001 GSVIVG01026546001 GSVIVG01013447001 GSVIVG01038097001 GSVIVG01033271001 GSVIVG01023883001 GSVIVG01036716001 GSVIVG01000098001 GSVIVG01034013001 GSVIVG01031053001 GSVIVG01023910001 GSVIVG01020370001 GSVIVG01018561001 GSVIVG01014921001 GSVIVG01017637001 GSVIVG01028815001 GSVIVG01029050001 GSVIVG01018836001 GSVIVG01010995001 GSVIVG01021527001 GSVIVG01033371001 GSVIVG01013934001 GSVIVG01004944001
GSVIVG01035042001 GSVIVG01003537001 GSVIVG01035470001 GSVIVG01011282001 GSVIVG01010223001 GSVIVG01035829001 GSVIVG01009296001 GSVIVG01019664001 GSVIVG01038206001 GSVIVG01023814001 GSVIVG01002603001 GSVIVG01025968001 GSVIVG01029254001 GSVIVG01008317001 GSVIVG01036951001 GSVIVG01010475001 GSVIVG01015971001 GSVIVG01037941001 GSVIVG01031056001 GSVIVG01005334001 GSVIVG01018791001 GSVIVG01008222001 GSVIVG01008039001 GSVIVG01038557001 GSVIVG01002021001
GSVIVG01015562001 GSVIVG01024887001 GSVIVG01014239001 GSVIVG01023644001 GSVIVG01031388001 GSVIVG01016421001 GSVIVG01037459001 GSVIVG01007337001 GSVIVG01001261001 GSVIVG01019005001 GSVIVG01030052001 GSVIVG01001159001 GSVIVG01021584001 GSVIVG01014211001 GSVIVG01033194001 GSVIVG01002261001 GSVIVG01017946001 GSVIVG01036925001 GSVIVG01018852001 GSVIVG01037602001 GSVIVG01036388001 GSVIVG01029745001 GSVIVG01010003001 GSVIVG01032853001 GSVIVG01017895001
GSVIVG01001732001 GSVIVG01029415001 GSVIVG01027993001 GSVIVG01023689001 GSVIVG01032633001 GSVIVG01000879001 GSVIVG01032022001 GSVIVG01026478001 GSVIVG01029228001 GSVIVG01001366001 GSVIVG01027898001 GSVIVG01027262001 GSVIVG01030425001 GSVIVG01027397001 GSVIVG01014450001 GSVIVG01014065001 GSVIVG01018025001 GSVIVG01029819001 GSVIVG01034938001 GSVIVG01025324001 GSVIVG01009442001 GSVIVG01021241001 GSVIVG01012069001 GSVIVG01031653001 GSVIVG01020056001
GSVIVG01025556001 GSVIVG01003624001 GSVIVG01021778001 GSVIVG01025082001 GSVIVG01015143001 GSVIVG01002604001 GSVIVG01036303001 GSVIVG01032488001 GSVIVG01015388001 GSVIVG01037507001 GSVIVG01009259001 GSVIVG01008193001 GSVIVG01012070001 GSVIVG01015477001 GSVIVG01023693001 GSVIVG01009165001 GSVIVG01021563001 GSVIVG01015714001 GSVIVG01007594001 GSVIVG01036560001 GSVIVG01008414001 GSVIVG01030600001 GSVIVG01035279001 GSVIVG01037102001 GSVIVG01028672001
GSVIVG01022969001 GSVIVG01023146001 GSVIVG01001835001 GSVIVG01007122001 GSVIVG01021845001 GSVIVG01001232001 GSVIVG01032368001 GSVIVG01009587001 GSVIVG01022600001 GSVIVG01028671001 GSVIVG01000676001 GSVIVG01022180001 GSVIVG01030231001 GSVIVG01014386001 GSVIVG01019408001 GSVIVG01024776001 GSVIVG01030416001 GSVIVG01022795001 GSVIVG01037005001 GSVIVG01031048001 GSVIVG01009127001 GSVIVG01009940001 GSVIVG01020334001 GSVIVG01019632001 GSVIVG01006630001
GSVIVG01033447001 GSVIVG01034757001 GSVIVG01023072001 GSVIVG01013883001 GSVIVG01031598001 GSVIVG01000130001 GSVIVG01018521001 GSVIVG01009962001 GSVIVG01028863001 GSVIVG01013365001 GSVIVG01008666001 GSVIVG01014910001 GSVIVG01037634001 GSVIVG01032471001 GSVIVG01032577001 GSVIVG01019713001

Regulon: GSVIVG01005816001 targets
